One subsystem of Gut microbiome atlas model msp_0749, a genome-scale metabolic model of unclassified Sutterella (metagenomic species pangenome msp_0749): 8 reactions.
The model file names no subsystems; reactions are grouped by the subsystem or pathway that their identifiers have in BiGG, VMH, KEGG or MetaCyc, so a group may be only a fragment of its pathway.

- Pyruvate + Malonyl-CoA <-> Acetyl-CoA + Oxaloacetate in the cytosol. Malonyl-CoA:pyruvate carboxyltransferase (EC 2.1.3.1), no gene assigned.
- Acetate + Acetoacetyl-CoA <-> Acetyl-CoA + Acetoacetate in the cytosol. Acetoacetyl-CoA:acetate CoA-transferase (EC 2.8.3.8), no gene assigned.
- NADH + H+ + 2-Oxobutyrate -> NAD + 2-Hydroxybutyrate in the cytosol. 2-Hydroxybutyrate:NAD+ oxidoreductase (EC 1.1.1.27), no gene assigned.
- NADH + H+ + Propanal -> NAD + Optal in the cytosol. Propane-1,3-diol:NAD+ 1-oxidoreductase (EC 1.1.1.202), no gene assigned.
- 2-Methylcitrate <-> H2O + cis-2-Methylaconitate in the cytosol. 2-Hydroxybutane-1,2,3-tricarboxylate hydro-lyase (EC 4.2.1.79), no gene assigned.
- CoA + 2-Oxobutyrate + 2 Oxidizedferredoxin <-> CO2 + 2 H+ + Propionyl-CoA + 2 Reducedferredoxin in the cytosol. 2-oxobutanoate:ferredoxin 2-oxidoreductase (CoA-propanoylating) (EC 1.2.7.1, 1.2.7.2), no gene assigned.
- Phosphate + H+ + Propionyl-CoA <-> CoA + Propionyl phosphate in the cytosol. acetyl-CoA:phosphate acetyltransferase (EC 2.3.1.8), no gene assigned.
- ADP + Propionyl phosphate -> ATP + H+ + Propionate in the cytosol. ATP:acetate phosphotransferase (EC 2.7.2.1, 2.7.2.15), no gene assigned.

Subsystem: Propanoate metabolism